Tricarboxylic acid cycle in Actinocrispum wychmicini

Class: Carbohydrate metabolism. Proteins placed by automatic annotation (unreviewed entries).

Sub-pathway: isocitrate from oxaloacetate
Step 1 of 2: citrate synthase (unknown stereospecificity) (EC 2.3.3.16); citrate (Si)-synthase (EC 2.3.3.1). Genes: EV192_105262 (A0A4R2JHK5)
  oxaloacetate + acetyl-CoA + H2O = citrate + CoA + H(+) [RHEA:16845]
Step 2 of 2: aconitate hydratase (EC 4.2.1.3). Genes: EV192_11032 (A0A4R2J479)
  citrate = D-threo-isocitrate [RHEA:10336]

Sub-pathway: succinyl-CoA from 2-oxoglutarate (dehydrogenase route)
Step 1 of 1: dihydrolipoyllysine-residue succinyltransferase (EC 2.3.1.61); oxoglutarate dehydrogenase (succinyl-transferring) (EC 1.2.4.2). Genes: EV192_1011550 (A0A4R2K7E6)
  N(6)-[(R)-dihydrolipoyl]-L-lysyl-[protein] + succinyl-CoA = N(6)-[(R)-S(8)-succinyldihydrolipoyl]-L-lysyl-[protein] + CoA [RHEA:15213]
  N(6)-[(R)-lipoyl]-L-lysyl-[protein] + 2-oxoglutarate + H(+) = N(6)-[(R)-S(8)-succinyldihydrolipoyl]-L-lysyl-[protein] + CO2 [RHEA:12188]

Sub-pathway: succinate from succinyl-CoA (ligase route)
Step 1 of 1: succinate--CoA ligase (ADP-forming) (EC 6.2.1.5); succinate--CoA ligase (GDP-forming) (EC 6.2.1.4). Genes: sucC (EV192_1011256, A0A4R2JZP5), sucD (EV192_1011257, A0A4R2KGA9)
  succinate + ATP + CoA = succinyl-CoA + ADP + phosphate [RHEA:17661]
  GTP + succinate + CoA = succinyl-CoA + GDP + phosphate [RHEA:22120]

Sub-pathway: fumarate from succinate (eukaryal route)
Step 1 of 1: succinate dehydrogenase (EC 1.3.5.1). Genes: EV192_1011323 (A0A4R2JY50)
  a quinone + succinate = fumarate + a quinol [RHEA:40523]

Sub-pathway: (S)-malate from fumarate
Step 1 of 1: fumarate hydratase (EC 4.2.1.2). Genes: fumC (EV192_105598, A0A4R2JN26)
  (S)-malate = fumarate + H2O [RHEA:12460]

Not placed at a step:
Other members. Genes: EV192_105240 (A0A4R2JVJ1)
